7,8-dihydroneopterin triphosphate biosynthesis in Microbacterium protaetiae

Class: Cofactor biosynthesis. Proteins placed by automatic annotation (unreviewed entries).

Sub-pathway: 7,8-dihydroneopterin triphosphate from GTP
Step 1 of 1: GTP cyclohydrolase I (EC 3.5.4.16). Genes: folE (ET475_08425, A0A4P6ECP5)
  GTP + H2O = 7,8-dihydroneopterin 3'-triphosphate + formate + H(+) [RHEA:17473]
